Photosynthesis > photophosphorylation > photosystem I > PS-I complex > component PsaK
Brassica napus, MapMan bin assignment (PLAZA 5.0)

Identifier: 1.1.4.2.11
Parent bin: Photosynthesis > photophosphorylation > photosystem I > PS-I complex

Genes assigned to this bin (4):
A08p24490 A09p36080 C03p76720 C05p29330
